Organism: Sphingobacterium phlebotomi. Proteins placed by automatic annotation (unreviewed entries).

Member: N-acetylmuramic acid 6-phosphate etherase (EC 4.2.1.126). Genes: murQ (FXV77_07830, A0A5D4HA54)
  N-acetyl-D-muramate 6-phosphate + H2O = N-acetyl-D-glucosamine 6-phosphate + (R)-lactate [RHEA:26410]

Pathway: N-acetylmuramate degradation (amino-sugar metabolism) in Sphingobacterium phlebotomi.
